MapMan bin: Carbohydrate metabolism > sucrose metabolism > biosynthesis > cytosolic fructose-bisphosphate aldolase
Species: Lotus japonicus
Database: MapMan bin assignment (PLAZA 5.0)
Identifier: 3.1.2.2
Parent bin: Carbohydrate metabolism > sucrose metabolism > biosynthesis

Genes assigned to this bin (3):
- Lj5g0013092
- LjContig00081g0007279
- LjContig00155g0018436
